L-tryptophan degradation via kynurenine pathway in Brevibacillus parabrevis

Class: Amino-acid degradation. Proteins placed by automatic annotation (unreviewed entries).

Sub-pathway: L-kynurenine from L-tryptophan
Step 1 of 2: tryptophan 2,3-dioxygenase (EC 1.13.11.11). Genes: kynA (BPA01_19290, A0A4Y3PML2)
  L-tryptophan + O2 = N-formyl-L-kynurenine [RHEA:24536]
Step 2 of 2: arylformamidase (EC 3.5.1.9). Genes: kynB (BPA01_07140, A0A4Y3PCC1)
  N-formyl-L-kynurenine + H2O = L-kynurenine + formate + H(+) [RHEA:13009]
